# Bacterial secretion system - Paramuribaculum intestinale
KEGG pathway pii03070
Organism: Paramuribaculum intestinale (Prokaryotes > Bacteria > Bacteroidota > Paramuribaculum)
The steps and any description are KEGG's general ones. This genome's genes are matched to them by orthology.
Only part of this genome's gene assignments is listed here.
Class: Environmental Information Processing > Membrane transport

Gram-negative bacteria secrete a wide range of proteins whose functions include biogenesis of organelles, such as pilli and flagella, nutrient acquisition, virulence, and efflux of drugs and other toxins. Six distinct secretion systems have been shown to mediate protein export through the inner and outer membranes of Gram-negative bacteria. These pathways are highly conserved throughout the Gram-negative bacterial species. In Gram-positive bacteria, secreted proteins are commonly translocated across the single membrane by the Sec pathway or the two-arginine (Tat) pathway.

Genes:
- secA (NF347_06235): preprotein translocase subunit SecA [K03070; EC 7.4.2.8]
- secE (NF347_10920): preprotein translocase subunit SecE [K03073]
- secG (NF347_09555): preprotein translocase subunit SecG [K03075]
- secY (NF347_12760): preprotein translocase subunit SecY [K03076]
- ffh (NF347_09395): signal recognition particle protein [K03106; EC 3.6.5.4]
- ftsY (NF347_05250): fused signal recognition particle receptor [K03110]
- tatC (NF347_09485): sec-independent protein translocase protein TatC [K03118]
- yajC (NF347_05335): preprotein translocase subunit YajC [K03210]
- yidC (NF347_12525): YidC/Oxa1 family membrane protein insertase [K03217]
- secD (NF347_10585): SecD/SecF fusion protein [K12257]
